Organism: Trabulsiella guamensis ATCC 49490. Proteins placed by automatic annotation (unreviewed entries).

Member: phosphate acyltransferase (EC 2.3.1.274). Genes: plsX (GTGU_00904, A0A085AGL5)
  a fatty acyl-[ACP] + phosphate = an acyl phosphate + holo-[ACP] [RHEA:42292]

Pathway: phospholipid metabolism (lipid metabolism) in Trabulsiella guamensis ATCC 49490.
